MapMan bin: RNA biosynthesis > RNA polymerase II-dependent transcription > transcription co-activation > SAGA complex > SPT recruitment module > assembly platform component TRA1
Species: Brassica rapa
Database: MapMan bin assignment (PLAZA 5.0)
Identifier: 15.3.4.3.3.1
Parent bin: RNA biosynthesis > RNA polymerase II-dependent transcription > transcription co-activation > SAGA complex > SPT recruitment module

Genes assigned to this bin (3):
- BraA01t00252Z
- BraA06t26284Z
- BraA09t36808Z
